Tricarboxylic acid cycle in Meiothermus ruber DSM 1279

Class: Carbohydrate metabolism. Proteins placed by automatic annotation (unreviewed entries).

Sub-pathway: (S)-malate from fumarate
Step 1 of 1: fumarate hydratase (EC 4.2.1.2). Genes: fumC (Mrub_1627, D3PSF6)
  (S)-malate = fumarate + H2O [RHEA:12460]

Sub-pathway: isocitrate from oxaloacetate
Step 1 of 2: citrate synthase (unknown stereospecificity) (EC 2.3.3.16); citrate (Si)-synthase (EC 2.3.3.1). Genes: Mrub_1726 (D3PSQ4)
  oxaloacetate + acetyl-CoA + H2O = citrate + CoA + H(+) [RHEA:16845]
Step 2 of 2: aconitate hydratase (EC 4.2.1.3); 2-methylisocitrate dehydratase (EC 4.2.1.99). Genes: Mrub_1226 (D3PRA6)
  citrate = D-threo-isocitrate [RHEA:10336]
  (2S,3R)-3-hydroxybutane-1,2,3-tricarboxylate = 2-methyl-cis-aconitate + H2O [RHEA:17941]

Sub-pathway: succinate from succinyl-CoA (ligase route)
Step 1 of 1: succinate--CoA ligase (ADP-forming) (EC 6.2.1.5); succinate--CoA ligase (GDP-forming) (EC 6.2.1.4). Genes: sucD (Mrub_1366, D3PRP5), sucC (Mrub_1367, D3PRP6)
  succinate + ATP + CoA = succinyl-CoA + ADP + phosphate [RHEA:17661]
  GTP + succinate + CoA = succinyl-CoA + GDP + phosphate [RHEA:22120]
